Protein modification > phosphorylation > protein serine/threonine phosphatase superfamily > PPP Fe-Zn-dependent phosphatase families > PP2A-class  phosphatase complexes > regulatory component B
Lolium perenne, MapMan bin assignment (PLAZA 5.0)

Identifier: 18.4.25.1.2.2
Parent bin: Protein modification > phosphorylation > protein serine/threonine phosphatase superfamily > PPP Fe-Zn-dependent phosphatase families > PP2A-class  phosphatase complexes

Genes assigned to this bin (2):
- V3.Lp_chr3_0G15850
- V3.Lp_chr7_0.1G9368
